Glutathione biosynthesis in Thioalkalivibrio sulfidiphilus HL-EbGr7

Class: Sulfur metabolism. Proteins placed by automatic annotation (unreviewed entries).

Sub-pathway: glutathione from L-cysteine and L-glutamate
Step 1 of 2: glutamate--cysteine ligase (EC 6.3.2.2). Genes: gshA (Tgr7_0696, B8GMF6)
  L-cysteine + L-glutamate + ATP = gamma-L-glutamyl-L-cysteine + ADP + phosphate + H(+) [RHEA:13285]
Step 2 of 2: glutathione synthase (EC 6.3.2.3). Genes: gshB (Tgr7_2905, B8GP58)
  gamma-L-glutamyl-L-cysteine + glycine + ATP = glutathione + ADP + phosphate + H(+) [RHEA:13557]
